RNA polymerase in Paraprevotella xylaniphila YIT 11841

Genome GCF_900683745.1 (Bacteroidota); 6 of 16 orthologous groups present.

- RpoA, DNA-directed RNA polymerase, alpha subunit/40 kD subunit (COG0202): E0E47_RS09280 (WP_008628144.1, 330 aa)
- RpoB, DNA-directed RNA polymerase, beta subunit/140 kD subunit (COG0085): E0E47_RS09500 (WP_008623168.1, 1271 aa)
- RpoC, DNA-directed RNA polymerase, beta' subunit/160 kD subunit (COG0086): E0E47_RS09495 (WP_130893551.1, 1425 aa)
- RpoD, DNA-directed RNA polymerase, sigma subunit (sigma70/sigma32) (COG0568): E0E47_RS04035 (WP_008625412.1, 286 aa)
- RpoE, DNA-directed RNA polymerase specialized sigma subunit, sigma24 family (COG1595): E0E47_RS00640 (WP_130892579.1, 174 aa), E0E47_RS01560 (WP_008626351.1, 174 aa), E0E47_RS01970 (WP_008625127.1, 160 aa), E0E47_RS03470 (WP_130892896.1, 173 aa), E0E47_RS05505 (WP_232038343.1, 168 aa), E0E47_RS07635 (WP_008625586.1, 197 aa), E0E47_RS07915 (WP_130893388.1, 195 aa), E0E47_RS08580 (WP_130893461.1, 180 aa), E0E47_RS08960 (WP_040602789.1, 166 aa), E0E47_RS09725 (WP_008628267.1, 172 aa), E0E47_RS10380 (WP_008626438.1, 204 aa), E0E47_RS10770 (WP_130893660.1, 188 aa), E0E47_RS13155 (WP_008627220.1, 169 aa), E0E47_RS16090 (WP_040602998.1, 174 aa), E0E47_RS16515 (WP_008627053.1, 181 aa)
- RpoN, DNA-directed RNA polymerase specialized sigma subunit, sigma54 homolog (COG1508): E0E47_RS11095 (WP_130893704.1, 507 aa)
Not found in this genome: RpoE (COG3343), RpoEps (COG5503), RpoF (COG1460), RpoZ (COG1758), FliA (COG1191), RPB5 (COG2012), RPB7 (COG1095), RPB9 (COG1594), RPB11 (COG1761), RPC10 (COG1996)
